AGORA2 Bacteroides stercoris ERR1204039: Methionine and cysteine metabolism
Organism: Bacteroides stercoris ERR1204039
16 reactions and 17 genes.

reaction | equation | compartment | EC | gene rule | PMID
AHCYSNS_r: S-adenosylhomocysteine nucleosidase reversible | S-Adenosyl-L-homocysteine + H2O <-> Adenine + S-Ribosyl-L-homocysteine | cytosol | 3.2.2.9 | (ERR1204039.contigs.RAST.CDS.260 or ERR1204039.contigs.RAST.CDS.1784) and (ERR1204039.contigs.RAST.CDS.1784 or ERR1204039.contigs.RAST.CDS.260) | -
RHCCE: S-ribosylhomocysteine cleavage enzyme | S-Ribosyl-L-homocysteine -> 4,5-dihydroxy-2,3-pentanedione + L-homocysteine | cytosol | 4.4.1.21 | ERR1204039.contigs.RAST.CDS.1783 | -
AHSERL3: O-Acetyl-L-homoserine acetate-lyase | O-Acetyl-L-homoserine + Reduced thioredoxin + thiosulfate(2-) <-> Acetate + H+ + L-homocysteine + Sulfite + Oxidized thioredoxin | cytosol | 2.5.1.49 | ERR1204039.contigs.RAST.CDS.2494 or ERR1204039.contigs.RAST.CDS.3049 | -
CYSS3r: cysteine synthase (Thiosulfate) | O-Acetyl-L-serine + Reduced thioredoxin + thiosulfate(2-) <-> Acetate + L-cysteine + H+ + Sulfite + Oxidized thioredoxin | cytosol | 2.5.1.47 | ERR1204039.contigs.RAST.CDS.1858 or ERR1204039.contigs.RAST.CDS.122 | -
CYSDS: Cysteine Desulfhydrase | L-cysteine + H2O -> Hydrogen sulfide + Ammonium + Pyruvate | cytosol | 4.4.1.1 | ERR1204039.contigs.RAST.CDS.2721 | -
AHSERL2: O-acetylhomoserine (thiol)-lyase | O-Acetyl-L-homoserine + Hydrogen sulfide -> Acetate + H+ + L-homocysteine | cytosol | 2.5.1.49 | ERR1204039.contigs.RAST.CDS.3049 or ERR1204039.contigs.RAST.CDS.2494 | -
METSr: 5-MethyltetrahydrofolateL-homocysteine S-methyltransferase | 5-Methyltetrahydrofolate + L-homocysteine <-> H+ + L-methionine + 5,6,7,8-Tetrahydrofolate | cytosol | 2.1.1.13 | ERR1204039.contigs.RAST.CDS.3087 or ERR1204039.contigs.RAST.CDS.850 | -
METAT: Methionine Adenosyltransferase | ATP + H2O + L-methionine -> S-Adenosyl-L-methionine + phosphate + Diphosphate | cytosol | 2.5.1.6 | ERR1204039.contigs.RAST.CDS.1881 | -
METSOXR1r: L-methionine-S-oxide reductase, reversible | L-Methionine Sulfoxide + Reduced thioredoxin <-> H2O + L-methionine + Oxidized thioredoxin | cytosol | 1.8.4.13, 1.8.4.14 | ERR1204039.contigs.RAST.CDS.2503 | -
CYSS: cysteine synthase | O-Acetyl-L-serine + Hydrogen sulfide -> Acetate + L-cysteine + H+ | cytosol | 2.5.1.47 | ERR1204039.contigs.RAST.CDS.1858 or ERR1204039.contigs.RAST.CDS.122 | -
SHSL2: O-succinylhomoserine lyase (H2S), irreversible | Hydrogen sulfide + O-Succinyl-L-homoserine -> H+ + L-homocysteine + Succinate | cytosol | 4.2.99.9 | ERR1204039.contigs.RAST.CDS.2494 or ERR1204039.contigs.RAST.CDS.3049 | -
CYSTL: cystathionine b-lyase | L-cystathionine + H2O -> L-homocysteine + Ammonium + Pyruvate | cytosol | 4.4.1.8 | ERR1204039.contigs.RAST.CDS.2721 | -
HSST: homoserine O-succinyltransferase | L-homoserine + Succinyl-CoA -> CoA + O-Succinyl-L-homoserine | cytosol | 2.3.1.46 | ERR1204039.contigs.RAST.CDS.681 | -
RE3009C | Phosphoadenosine phosphosulfate + Reduced thioredoxin -> 2 H+ + adenosine 3,5-bismonophosphate(4-) + Sulfite + Oxidized thioredoxin | cytosol | - | unknown gene and ERR1204039.contigs.RAST.CDS.1212 | -
SERATi: Serine acetyltransferase (EC 2.3.1.30) | Acetyl-CoA + L-serine -> O-Acetyl-L-serine + CoA | cytosol | 2.3.1.30 | ERR1204039.contigs.RAST.CDS.1859 or ERR1204039.contigs.RAST.CDS.1487 | -
r0060: L-Serine Ammonia-Lyase Ec:4.3.1.17 | L-serine -> Ammonium + Pyruvate | cytosol | 4.3.1.17 | ERR1204039.contigs.RAST.CDS.1396 and ERR1204039.contigs.RAST.CDS.1396 | -

Genes: ERR1204039.contigs.RAST.CDS.260, ERR1204039.contigs.RAST.CDS.1784, ERR1204039.contigs.RAST.CDS.3049, ERR1204039.contigs.RAST.CDS.2494, ERR1204039.contigs.RAST.CDS.2721, ERR1204039.contigs.RAST.CDS.1858, ERR1204039.contigs.RAST.CDS.122, ERR1204039.contigs.RAST.CDS.681, ERR1204039.contigs.RAST.CDS.1881, ERR1204039.contigs.RAST.CDS.2503, ERR1204039.contigs.RAST.CDS.3087, ERR1204039.contigs.RAST.CDS.850, ERR1204039.contigs.RAST.CDS.1212, ERR1204039.contigs.RAST.CDS.1783, ERR1204039.contigs.RAST.CDS.1859, ERR1204039.contigs.RAST.CDS.1487, ERR1204039.contigs.RAST.CDS.1396